DUMP biosynthesis in Acinetobacter guerrae

Class: Pyrimidine metabolism. Proteins placed by automatic annotation (unreviewed entries).

Sub-pathway: dUMP from dCTP (dUTP route)
Step 1 of 2: dCTP deaminase (EC 3.5.4.13). Genes: dcd (D7V21_00915, A0A3A8F4V2)
  dCTP + H2O + H(+) = dUTP + NH4(+) [RHEA:22680]
Step 2 of 2: dUTP diphosphatase (EC 3.6.1.23). Genes: dut (D7V21_08370, A0A3A8EK79)
  dUTP + H2O = dUMP + diphosphate + H(+) [RHEA:10248]
